One subsystem of EMBL GEMs Burkholderia ubonensis MSMB22, a genome-scale metabolic model of Burkholderia ubonensis MSMB22: 19 reactions and 34 genes.
The model file names no subsystems; reactions are grouped by the subsystem or pathway that their identifiers have in BiGG, VMH, KEGG or MetaCyc, so a group may be only a fragment of its pathway.

1. 3-deoxy-D-arabino-heptulosonate 7-phosphate synthetase, EC 2.5.1.54
   D-Erythrose 4-phosphate + H2O + Phosphoenolpyruvate => 2-Dehydro-3-deoxy-D-arabino-heptonate 7-phosphate + Phosphate  (cytosol)
   Genes: WP_042583157.1 or WP_045565609.1 or WP_071738955.1 or WP_080340717.1

2. 3-dehydroquinate synthase, EC 4.2.3.4
   2-Dehydro-3-deoxy-D-arabino-heptonate 7-phosphate => 3-Dehydroquinate + Phosphate  (cytosol)
   Genes: WP_042582926.1

3. 3-dehydroquinate dehydratase, irreversible, EC 4.2.1.10
   3-Dehydroquinate => 3-Dehydroshikimate + H2O  (cytosol)
   Genes: WP_010094012.1 or WP_029226401.1 or WP_045564005.1

4. Shikimate dehydrogenase, EC 1.1.1.282
   3-Dehydroshikimate + H+ + NADPH <=> NADP+ + Shikimate  (cytosol)
   Genes: WP_045564004.1 or WP_045565006.1 or WP_045566699.1 or WP_080340668.1

5. Shikimate kinase, EC 2.7.1.71
   ATP + Shikimate => ADP + H+ + Shikimate 5-phosphate  (cytosol)
   Genes: WP_063805130.1

6. 3-phosphoshikimate 1-carboxyvinyltransferase, EC 2.5.1.19
   Phosphoenolpyruvate + Shikimate 5-phosphate <=> 5-O-(1-Carboxyvinyl)-3-phosphoshikimate + Phosphate  (cytosol)
   Genes: WP_045566466.1 or WP_045566467.1

7. Chorismate synthase, EC 4.2.3.5
   5-O-(1-Carboxyvinyl)-3-phosphoshikimate => Chorismate + Phosphate  (cytosol)
   Genes: WP_042583786.1

8. Anthranilate synthase, EC 4.1.3.27
   Chorismate + L-Glutamine => Anthranilate + L-Glutamate + H+ + Pyruvate  (cytosol)
   Genes: WP_045566478.1 or (WP_042583029.1 and WP_045566734.1)

9. Anthranilate phosphoribosyltransferase, EC 2.4.2.18
   Anthranilate + 5-Phospho-alpha-D-ribose 1-diphosphate => Diphosphate + N-(5-Phospho-D-ribosyl)anthranilate  (cytosol)
   Genes: WP_045566735.1 or WP_045567154.1

10. Phosphoribosylanthranilate isomerase (irreversible), EC 5.3.1.24
   N-(5-Phospho-D-ribosyl)anthranilate => 1-(2-Carboxyphenylamino)-1-deoxy-D-ribulose 5-phosphate  (cytosol)
   Genes: WP_045564644.1

11. Indole-3-glycerol-phosphate synthase, EC 4.1.1.48
   1-(2-Carboxyphenylamino)-1-deoxy-D-ribulose 5-phosphate + H+ => C'-(3-Indolyl)-glycerol 3-phosphate + CO2 + H2O  (cytosol)
   Genes: WP_010092810.1

12. Tryptophan synthase (indoleglycerol phosphate), EC 4.2.1.20
   C'-(3-Indolyl)-glycerol 3-phosphate + L-Serine => Glyceraldehyde 3-phosphate + H2O + L-Tryptophan  (cytosol)
   Genes: WP_010089188.1 and WP_042587440.1

13. Tryptophan synthase (indoleglycerol phosphate), EC 4.2.1.20
   C'-(3-Indolyl)-glycerol 3-phosphate => Glyceraldehyde 3-phosphate + Indole  (cytosol)
   Genes: WP_042587440.1

14. Tryptophan synthase (indole), EC 4.2.1.20
   Indole + L-Serine => H2O + L-Tryptophan  (cytosol)
   Genes: WP_010089188.1

15. Phenylalanine transaminase, EC 2.6.1.9
   2-Oxoglutarate + L-Phenylalanine <=> L-Glutamate + Phenylpyruvate  (cytosol)
   Genes: WP_042586214.1 or WP_045564344.1 or WP_045564917.1 or WP_045565049.1 or WP_045566226.1 or WP_045567425.1 or WP_045567430.1

16. Tyrosine transaminase, EC 2.6.1.1, 2.6.1.5, 2.6.1.57
   2-Oxoglutarate + L-Tyrosine <=> 3-(4-Hydroxyphenyl)pyruvate + L-Glutamate  (cytosol)
   Genes: WP_045564917.1 or WP_045565049.1 or WP_045566226.1 or WP_045567425.1 or WP_045567430.1

17. Chorismate mutase, EC 5.4.99.5
   Chorismate => Prephenate  (cytosol)
   Genes: WP_042583386.1 or WP_042584543.1

18. Prephenate dehydrogenase, EC 1.3.1.12
   NAD+ + Prephenate => 3-(4-Hydroxyphenyl)pyruvate + CO2 + NADH  (cytosol)
   Genes: WP_045566467.1

19. Prephenate dehydratase, EC 4.2.1.91
   H+ + Prephenate => CO2 + H2O + Phenylpyruvate  (cytosol)
   Genes: WP_042584543.1

Genes: WP_045566735.1, WP_045567154.1, WP_045566478.1, WP_042583029.1, WP_045566734.1, WP_042583386.1, WP_042584543.1, WP_042583786.1, WP_042583157.1, WP_045565609.1, WP_071738955.1, WP_080340717.1, WP_042582926.1, WP_010094012.1, WP_029226401.1, WP_045564005.1, WP_010092810.1, WP_042586214.1, WP_045564344.1, WP_045564917.1, WP_045565049.1, WP_045566226.1, WP_045567425.1, WP_045567430.1, WP_045566467.1, WP_045564644.1, WP_045566466.1, WP_045564004.1, WP_045565006.1, WP_045566699.1, WP_080340668.1, WP_063805130.1, WP_010089188.1, WP_042587440.1

Subsystem: Tyrosine, Tryptophan, and Phenylalanine Metabolism